MapMan bin: Redox homeostasis > ascorbate-based redox regulation > ascorbate metabolism > L-galactose biosynthesis pathway > GDP-D-mannose pyrophosphorylase (VTC1)
Species: Phyllostachys edulis
Database: MapMan bin assignment (PLAZA 5.0)
Identifier: 10.5.6.1.3
Parent bin: Redox homeostasis > ascorbate-based redox regulation > ascorbate metabolism > L-galactose biosynthesis pathway

Genes assigned to this bin (4):
- PH02Gene00211
- PH02Gene03511
- PH02Gene11421
- PH02Gene20662
